Pantothenate and CoA biosynthesis - Carnobacterium inhibens
KEGG pathway caw00770
Organism: Carnobacterium inhibens (Prokaryotes > Bacteria > Bacilli > Carnobacterium)
Projected from a reference pathway through KEGG orthologs, so not all of it need apply to this organism.
Class: Metabolism > Metabolism of cofactors and vitamins

Coenzyme A biosynthesis, pantothenate => CoA (module M00120, complete in this genome)
Step 1: Pantothenate => D-4'-Phosphopantothenate. ATP + Pantothenate <=> ADP + D-4'-Phosphopantothenate (R03018, EC 2.7.1.33). Catalysed by type I pantothenate kinase: Q783_08410.
Step 2: D-4'-Phosphopantothenate => (R)-4'-Phosphopantothenoyl-L-cysteine. CTP + D-4'-Phosphopantothenate + L-Cysteine <=> CMP + Diphosphate + (R)-4'-Phosphopantothenoyl-L-cysteine (R04231, EC 6.3.2.5). Catalysed by phosphopantothenoylcysteine decarboxylase / phosphopantothenate---cysteine ligase: Q783_04370.
Step 3: (R)-4'-Phosphopantothenoyl-L-cysteine => Pantetheine 4'-phosphate. (R)-4'-Phosphopantothenoyl-L-cysteine <=> Pantetheine 4'-phosphate + CO2 (R03269, EC 4.1.1.36). Catalysed by phosphopantothenoylcysteine decarboxylase / phosphopantothenate---cysteine ligase: Q783_04370.
Step 4: Pantetheine 4'-phosphate <=> Dephospho-CoA. ATP + Pantetheine 4'-phosphate <=> Diphosphate + Dephospho-CoA (R03035, EC 2.7.7.3). Catalysed by pantetheine-phosphate adenylyltransferase: Q783_04175.
Step 5: Dephospho-CoA => CoA. ATP + Dephospho-CoA <=> ADP + CoA (R00130, EC 2.7.1.24). Catalysed by dephospho-CoA kinase: Q783_03245.

Further reactions
2-Dehydropantoate <=> (R)-Pantoate. (R)-Pantoate + NADP+ <=> 2-Dehydropantoate + NADPH + H+ (R02472, EC 1.1.1.169). Catalysed by 2-dehydropantoate 2-reductase: Q783_09890.
L-Valine <=> 3-Methyl-2-oxobutanoic acid. L-Valine + 2-Oxoglutarate <=> 3-Methyl-2-oxobutanoic acid + L-Glutamate (R01214, EC 2.6.1.42). Catalysed by branched-chain amino acid aminotransferase: Q783_11030, Q783_08840.
3-Aminopropanal => beta-Alanine. 3-Aminopropanal + NAD+ + H2O <=> beta-Alanine + NADH + H+ (R00904, EC 1.2.1.3). Catalysed by aldehyde dehydrogenase (NAD+): Q783_08805.
CoA + Apo-[acyl-carrier protein] => Acyl-carrier protein + Adenosine 3',5'-bisphosphate. CoA + Apo-[acyl-carrier protein] <=> Adenosine 3',5'-bisphosphate + Acyl-carrier protein (R01625, EC 2.7.8.7). Catalysed by holo-[acyl-carrier protein] synthase: Q783_01090.
Pantetheine => Pantetheine 4'-phosphate. ATP + Pantetheine <=> ADP + Pantetheine 4'-phosphate (R02971, EC 2.7.1.33). Catalysed by type I pantothenate kinase: Q783_08410.
N-((R)-Pantothenoyl)-L-cysteine => (R)-4'-Phosphopantothenoyl-L-cysteine. ATP + N-((R)-Pantothenoyl)-L-cysteine <=> ADP + (R)-4'-Phosphopantothenoyl-L-cysteine (R04391, EC 2.7.1.33). Catalysed by type I pantothenate kinase: Q783_08410.

Modules complete in this genome
Coenzyme A biosynthesis, pantothenate => CoA (M00120)
